Organism: Populus alba x Populus glandulosa

Ligands in cell-cell communication lists:
- Pag.A01G004503.1.v3.1: listed by PlantPhoneDB; from orthologs
- Pag.A01G004503.3.v3.1: listed by PlantPhoneDB; from orthologs
- Pag.A02G001065.1.v3.1: listed by PlantPhoneDB; from orthologs
- Pag.A02G002468.2.v3.1: listed by PlantPhoneDB; from orthologs
- Pag.A02G002468.3.v3.1: listed by PlantPhoneDB; from orthologs
- Pag.A05G000556.1.v3.1: listed by PlantPhoneDB; from orthologs
- Pag.A05G001231.1.v3.1: listed by PlantPhoneDB; from orthologs
- Pag.A05G001455.1.v3.1: listed by PlantPhoneDB; from orthologs
- Pag.A09G000645.1.v3.1: listed by PlantPhoneDB; from orthologs
- Pag.A09G000645.2.v3.1: listed by PlantPhoneDB; from orthologs
- Pag.A09G001158.1.v3.1: listed by PlantPhoneDB; from orthologs
- Pag.A13G000071.1.v3.1: listed by PlantPhoneDB; from orthologs
- Pag.A15G001394.1.v3.1: listed by PlantPhoneDB; from orthologs
- Pag.A16G000711.1.v3.1: listed by PlantPhoneDB; from orthologs
- Pag.B01G002485.4.v3.1: listed by PlantPhoneDB; from orthologs
- Pag.B01G002485.5.v3.1: listed by PlantPhoneDB; from orthologs
- Pag.B01G004278.1.v3.1: listed by PlantPhoneDB; from orthologs
- Pag.B01G004717.3.v3.1: listed by PlantPhoneDB; from orthologs
- Pag.B01G004717.4.v3.1: listed by PlantPhoneDB; from orthologs
- Pag.B04G000805.1.v3.1: listed by PlantPhoneDB; from orthologs
- Pag.B05G000556.1.v3.1: listed by PlantPhoneDB; from orthologs
- Pag.B05G001253.1.v3.1: listed by PlantPhoneDB; from orthologs
- Pag.B05G001461.1.v3.1: listed by PlantPhoneDB; from orthologs
- Pag.B07G000096.1.v3.1: listed by PlantPhoneDB; from orthologs
- Pag.B09G000636.1.v3.1: listed by PlantPhoneDB; from orthologs
- Pag.B09G000636.2.v3.1: listed by PlantPhoneDB; from orthologs
- Pag.B09G001217.1.v3.1: listed by PlantPhoneDB; from orthologs
- Pag.B12G001249.1.v3.1: listed by PlantPhoneDB; from orthologs
- Pag.B13G000457.1.v3.1: listed by PlantPhoneDB; from orthologs
- Pag.B16G000061.1.v3.1: listed by PlantPhoneDB; from orthologs
- Pag.B16G000735.1.v3.1: listed by PlantPhoneDB; from orthologs

Receptor: Pag.A17G000030.1.v3.1